Organism: Metabacillus lacus. Proteins placed by automatic annotation (unreviewed entries).

Sub-pathway: S-adenosylmethioninamine from S-adenosyl-L-methionine
Step 1 of 1: adenosylmethionine decarboxylase (EC 4.1.1.50). Genes: speD (GJU40_01075, A0A7X2IVV8), speH (GJU40_06230, A0A7X2IZ17)
  S-adenosyl-L-methionine + H(+) = S-adenosyl 3-(methylsulfanyl)propylamine + CO2 [RHEA:15981]

Pathway: S-adenosylmethioninamine biosynthesis (amine and polyamine biosynthesis) in Metabacillus lacus.
